L-threonine biosynthesis in Pedobacter kyungheensis

Class: Amino-acid biosynthesis. Proteins placed by automatic annotation (unreviewed entries).

Sub-pathway: L-threonine from L-aspartate
Step 1 of 5: aspartate kinase (EC 2.7.2.4). Genes: OC25_01425 (A0A0C1DQU2), OC25_24770 (A0A0C1FQV5)
  L-aspartate + ATP = 4-phospho-L-aspartate + ADP [RHEA:23776]
Step 1 of 5: aspartate kinase (EC 2.7.2.4); homoserine dehydrogenase (EC 1.1.1.3). Genes: OC25_06155 (A0A0C1G5M5)
  L-aspartate + ATP = 4-phospho-L-aspartate + ADP [RHEA:23776]
  L-homoserine + NAD(+) = L-aspartate 4-semialdehyde + NADH + H(+) [RHEA:15757]
  L-homoserine + NADP(+) = L-aspartate 4-semialdehyde + NADPH + H(+) [RHEA:15761]
Step 2 of 5: aspartate-semialdehyde dehydrogenase (EC 1.2.1.11). Genes: asd (OC25_14540, A0A0C1FMA8)
  L-aspartate 4-semialdehyde + phosphate + NADP(+) = 4-phospho-L-aspartate + NADPH + H(+) [RHEA:24284]
Step 3 of 5: homoserine dehydrogenase (EC 1.1.1.3). Genes: OC25_26340 (A0A0C1D398)
  L-homoserine + NADP(+) = L-aspartate 4-semialdehyde + NADPH + H(+) [RHEA:15761]
Step 4 of 5: homoserine kinase (EC 2.7.1.39). Genes: thrB (OC25_06145, A0A0C1FR29)
  L-homoserine + ATP = O-phospho-L-homoserine + ADP + H(+) [RHEA:13985]
Step 5 of 5: threonine synthase (EC 4.2.3.1). Genes: OC25_06140 (A0A0C1DCP9)
  O-phospho-L-homoserine + H2O = L-threonine + phosphate [RHEA:10840]
